A KEGG organism pathway
Organism: Streptomyces nigrescens (Prokaryotes > Bacteria > Actinomycetota > Streptomyces)
Projected from a reference pathway through KEGG orthologs, so not all of it need apply to this organism.

Reaction sequence 1 (genes listed for only part of it)
(1) Triacylglycerol => 1,2-Diacyl-sn-glycerol. Triacylglycerol + H2O <=> 1,2-Diacyl-sn-glycerol + Fatty acid (R02250, EC 3.1.1.3). Catalysed by triacylglycerol lipase: HEK616_49590.
(2) 1,2-Diacyl-sn-glycerol => 1-Acylglycerol. 1,2-Diacyl-sn-glycerol + H2O <=> 1-Acylglycerol + Fatty acid (R02687, EC 3.1.1.3). Catalysed by triacylglycerol lipase: HEK616_49590.
(3) 1-Acylglycerol => Glycerol. Reaction R01351. No gene is listed for this step.

Further reactions
- 1-Acyl-sn-glycerol 3-phosphate => Phosphatidate. Phosphatidate + CoA <=> 1-Acyl-sn-glycerol 3-phosphate + Acyl-CoA (R02241, EC 2.3.1.51). Catalysed by 1-acyl-sn-glycerol-3-phosphate acyltransferase: HEK616_13750, HEK616_17390, HEK616_19950, HEK616_39640.
- sn-Glycerol 3-phosphate => Glycerol. sn-Glycerol 3-phosphate + H2O <=> Glycerol + Orthophosphate (R00841, EC 3.1.3.21). Catalysed by glycerol-1-phosphatase: HEK616_17040.
- Glycerol => sn-Glycerol 3-phosphate. ATP + Glycerol <=> ADP + sn-Glycerol 3-phosphate (R00847, EC 2.7.1.30). Catalysed by glycerol kinase: glpK (HEK616_59710), glpK2_1 (HEK616_18980), glpK2_2 (HEK616_23660).
- Digalactosyl-diacylglycerol => 1,2-Diacyl-3-beta-D-galactosyl-sn-glycerol. Digalactosyl-diacylglycerol + H2O <=> 1,2-Diacyl-3-beta-D-galactosyl-sn-glycerol + D-Galactose (R04470, EC 3.2.1.22). Catalysed by alpha-galactosidase: HEK616_21750, HEK616_23140.
- Glycerone => Glycerone phosphate. Phosphoenolpyruvate + Glycerone <=> Pyruvate + Glycerone phosphate (R01012, EC 2.7.1.121). Catalysed by phosphoenolpyruvate---glycerone phosphotransferase subunit DhaK: HEK616_22660; phosphoenolpyruvate---glycerone phosphotransferase subunit DhaL: HEK616_22650, HEK616_29520; phosphoenolpyruvate---glycerone phosphotransferase subunit DhaM: HEK616_22640.
- D-Glyceraldehyde <=> D-Glycerate. D-Glyceraldehyde + NAD+ + H2O <=> D-Glycerate + NADH + H+ (R01752, EC 1.2.1.3). Catalysed by aldehyde dehydrogenase (NAD+): HEK616_61070, HEK616_66140, HEK616_11690, HEK616_18110, HEK616_27900.
- D-Glycerate => 2-Phospho-D-glycerate. D-Glycerate + ATP <=> 2-Phospho-D-glycerate + ADP (R08572, EC 2.7.1.165). Catalysed by glycerate 2-kinase: HEK616_47090.
- Glycerol <=> D-Glyceraldehyde. Glycerol + NADP+ <=> D-Glyceraldehyde + NADPH + H+ (R01041, EC 1.1.1.2). Catalysed by alcohol dehydrogenase (NADP+): HEK616_67750.

Compounds on the reference map, across all species
UDP-glucose; Acyl-CoA; sn-Glycerol 3-phosphate; D-Glucose 1-phosphate; Glycerone phosphate; Glycerol; Fatty acid; Acyl-[acyl-carrier protein]; Glycerone; 3-Phospho-D-glycerate; D-Glycerate; Phosphatidate; Triacylglycerol; D-Glyceraldehyde; 2-Phospho-D-glycerate; 1,2-Diacyl-sn-glycerol; 1-Acyl-sn-glycerol 3-phosphate; 3-Hydroxypropanal; 1-Acylglycerol; Acyl phosphate; Propane-1,3-diol; 1,2-Diacyl-3-beta-D-galactosyl-sn-glycerol; 3-D-Glucosyl-1,2-diacylglycerol; 2-Acyl-3-O-(beta-D-galactosyl)-sn-glycerol; 1,2-Diacyl-3-[3-(alpha-D-N-acetylneuraminyl)-beta-D-galactosyl]-sn-glycerol; 3-beta-D-Galactosyl-sn-glycerol; Digalactosyl-diacylglycerol; Acyl1-monogalactosyl-diacylglycerol; Diglucosyldiacylglycerol; Glycerophosphoglycoglycerolipid; Lipoteichoic acid; 1,2-Diacyl-3-alpha-D-glucosyl-sn-glycerol; alpha-Kojibiosyldiacylglycerol; UDP-6-sulfoquinovose; Sulfoquinovosyldiacylglycerol; Glycerophosphoglycoglycerolipid; Lipoteichoic acid; 1,2-Diacyl-3-O-[beta-D-galactosyl-(1->6)-beta-D-galactosyl]-sn-glycerol

This pathway is Glycerolipid metabolism - Streptomyces nigrescens.
KEGG pathway snig00561
Class: Metabolism > Lipid metabolism

Related pathways
- Glycolysis / Gluconeogenesis; Fatty acid degradation; Glycerophospholipid metabolism
